MapMan bin: Redox homeostasis > glutathione-based redox regulation > glutathione biosynthesis > glutathione synthetase (GS)
Species: Tarenaya hassleriana
Database: MapMan bin assignment (PLAZA 5.0)
Identifier: 10.3.1.2
Parent bin: Redox homeostasis > glutathione-based redox regulation > glutathione biosynthesis

Genes assigned to this bin (1):
- THA.LOC104821704
